Organism: Aquilegia oxysepala
Source: MapMan bin assignment (PLAZA 5.0)

Genes assigned to this bin (1):
- Aqoxy7G03183

MapMan bin: RNA processing > RNA modification > N6-threonylcarbamoylation > tRNA adenine-N6-methyltransferase
Identifier: 16.5.2.4
Parent bin: RNA processing > RNA modification > N6-threonylcarbamoylation
